CDP-diacylglycerol biosynthesis in Sphingomonas aurantiaca

Class: Phospholipid metabolism. Proteins placed by automatic annotation (unreviewed entries).

Sub-pathway: CDP-diacylglycerol from sn-glycerol 3-phosphate
Step 3 of 3: phosphatidate cytidylyltransferase (EC 2.7.7.41). Genes: C8J26_2365 (A0A2T5GMV5)
  a 1,2-diacyl-sn-glycero-3-phosphate + CTP + H(+) = a CDP-1,2-diacyl-sn-glycerol + diphosphate [RHEA:16229]
